Pathway: DNA replication - Clostridium pasteurianum DSM 525 = ATCC 6013
KEGG pathway cpae03030
Organism: Clostridium pasteurianum DSM 525 = ATCC 6013 (Prokaryotes > Bacteria > Clostridia > Clostridium)
Derived from the reference map by orthology, which does not show that the pathway is active here.
Class: Genetic Information Processing > Replication and repair

Genes
dnaE (CPAST_c27670): DNA polymerase III subunit alpha [K02337; EC 2.7.7.7]
polC (CPAST_c39190): DNA polymerase III PolC-type [K03763; EC 2.7.7.7]
dnaX (CPAST_c00440): DNA polymerase III subunit gamma/tau [K02343; EC 2.7.7.7]
CPAST_c01190: DNA polymerase III subunit delta [K02341; EC 2.7.7.7]
holA (CPAST_c23210): DNA polymerase III, delta subunit [K02340; EC 2.7.7.7]
dnaN (CPAST_c00020): DNA polymerase III subunit beta [K02338; EC 2.7.7.7]
dnaC (CPAST_c40690): replicative DNA helicase [K02314; EC 5.6.2.3]
dnaG (CPAST_c22900): DNA primase [K02316; EC 2.7.7.101]
ssb1 (CPAST_c28690): single-stranded DNA-binding protein 1 [K03111]
ssb3 (CPAST_c40820): single-stranded DNA-binding protein 3 [K03111]
rnhB (CPAST_c20630): ribonuclease HII [K03470; EC 3.1.26.4]
polA (CPAST_c24640): DNA polymerase I [K02335; EC 2.7.7.7]
ligA1 (CPAST_c13370): DNA ligase [K01972; EC 6.5.1.2]
